Bacterial secretion system - Pikeienuella piscinae
KEGG pathway hdh03070
Organism: Pikeienuella piscinae (Prokaryotes > Bacteria > Alphaproteobacteria > Pikeienuella)
Projected from a reference pathway through KEGG orthologs, so not all of it need apply to this organism.
Class: Environmental Information Processing > Membrane transport

Genes
  G5B40_07815: TolC family outer membrane protein [K12340]
  gspD (G5B40_07270): type II secretion system secretin GspD [K02453]
  gspG (G5B40_07235): type II secretion system major pseudopilin GspG [K02456]
  G5B40_07240: hypothetical protein [K02458]
  G5B40_07245: hypothetical protein [K02459]
  G5B40_07225: type II/IV secretion system protein [K02454; EC 7.4.2.8]
  secF (G5B40_03285): protein translocase subunit SecF [K03074]
  secE (G5B40_16745): preprotein translocase subunit SecE [K03073]
  secG (G5B40_16875): preprotein translocase subunit SecG [K03075]
  secY (G5B40_20375): preprotein translocase subunit SecY [K03076]
  yajC (G5B40_03295): preprotein translocase subunit YajC [K03210]
  yidC (G5B40_17565): membrane protein insertase YidC [K03217]
  secA (G5B40_16425): preprotein translocase subunit SecA [K03070; EC 7.4.2.8]
  ftsY (G5B40_19880): signal recognition particle-docking protein FtsY [K03110]
  secB (G5B40_13000): protein-export chaperone SecB [K03071]
  ffh (G5B40_08145): signal recognition particle protein [K03106; EC 3.6.5.4]
  G5B40_01800: Sec-independent protein translocase TatA [K03116]
  tatB (G5B40_01805): twin-arginine translocase subunit TatB [K03117]
  tatC (G5B40_01810): twin-arginine translocase subunit TatC [K03118]
